Pathway: Galactose metabolism - Actinacidiphila bryophytorum
KEGG pathway abry00052
Organism: Actinacidiphila bryophytorum (Prokaryotes > Bacteria > Actinomycetota > Actinacidiphila)
Genes are placed on KEGG's reference pathway by orthology. The organism may not use every step.
Class: Metabolism > Carbohydrate metabolism

[Galactose degradation, Leloir pathway, galactose => alpha-D-glucose-1P (module M00632, complete in this genome)]
1) D-Galactose <=> alpha-D-Galactose (R10619, EC 5.1.3.3). Catalysed by aldose 1-epimerase: NYE86_12865, NYE86_22660, NYE86_33950.
2) alpha-D-Galactose => alpha-D-Galactose 1-phosphate. ATP + alpha-D-Galactose <=> ADP + alpha-D-Galactose 1-phosphate (R01092, EC 2.7.1.6). Catalysed by galactokinase: galK (NYE86_04630).
3) alpha-D-Galactose 1-phosphate + UDP-glucose <=> UDP-alpha-D-galactose + D-Glucose 1-phosphate. UDP-glucose + alpha-D-Galactose 1-phosphate <=> D-Glucose 1-phosphate + UDP-alpha-D-galactose (R00955, EC 2.7.7.12). Catalysed by UDPglucose--hexose-1-phosphate uridylyltransferase: galT (NYE86_04620).
4) UDP-alpha-D-galactose <=> UDP-glucose. UDP-glucose <=> UDP-alpha-D-galactose (R00291, EC 5.1.3.2). Catalysed by UDP-glucose 4-epimerase: galE (NYE86_04625), galE (NYE86_06830), NYE86_32420.

[Further reactions]
* D-Tagatose 6-phosphate <=> D-Tagatose 1,6-bisphosphate. D-Tagatose 6-phosphate + ATP <=> D-Tagatose 1,6-bisphosphate + ADP (R03236, EC 2.7.1.11). Catalysed by ATP-dependent phosphofructokinase / diphosphate-dependent phosphofructokinase: NYE86_09295, NYE86_16310, NYE86_27590.
* D-Galactose <=> D-Tagatose (R13545, EC 5.3.1.4). Catalysed by L-arabinose isomerase: araA (NYE86_22665), araA (NYE86_28385).
* Lactose => alpha-D-Glucose + D-Galactose. Lactose + H2O <=> alpha-D-Glucose + D-Galactose (R01678, EC 3.2.1.23). Catalysed by beta-galactosidase: NYE86_23545, NYE86_34630.
* alpha-D-Glucose <=> alpha-D-Glucose 6-phosphate. ATP + alpha-D-Glucose <=> ADP + alpha-D-Glucose 6-phosphate (R01786, EC 2.7.1.2). Catalysed by glucokinase: NYE86_03540, NYE86_09240, NYE86_24370.
* Galactan => D-Galactose. Galactan + H2O <=> D-Galactose + Galactan (R01105, EC 3.2.1.23). Catalysed by beta-galactosidase: NYE86_23545, NYE86_34630; beta-galactosidase: NYE86_02065, NYE86_02965, NYE86_13945, NYE86_18000.
* alpha-D-Galactosyl-(1->3)-1D-myo-inositol <=> D-Galactose + myo-Inositol. alpha-D-Galactosyl-(1->3)-1D-myo-inositol + H2O <=> myo-Inositol + D-Galactose (R01194, EC 3.2.1.22). Catalysed by alpha-galactosidase: NYE86_14880, NYE86_19010, NYE86_19875, NYE86_20585, NYE86_22860, NYE86_23635.
* Raffinose => Sucrose. Raffinose + H2O <=> D-Galactose + Sucrose (R01103, EC 3.2.1.22). Catalysed by alpha-galactosidase: NYE86_14880, NYE86_19010, NYE86_19875, NYE86_20585, NYE86_22860, NYE86_23635.
* Sucrose => D-Glucose + D-Fructose. Sucrose + H2O <=> D-Fructose + D-Glucose (R00801, EC 3.2.1.20). Catalysed by alpha-glucosidase: NYE86_08655, NYE86_08845, NYE86_14515, NYE86_20980.
* Melibiose => D-Galactose + D-Glucose. Melibiose + H2O <=> D-Galactose + D-Glucose (R01101, EC 3.2.1.22). Catalysed by alpha-galactosidase: NYE86_14880, NYE86_19010, NYE86_19875, NYE86_20585, NYE86_22860, NYE86_23635.
* Stachyose => D-Galactose + Raffinose. Stachyose + H2O <=> Raffinose + D-Galactose (R03634, EC 3.2.1.22). Catalysed by alpha-galactosidase: NYE86_14880, NYE86_19010, NYE86_19875, NYE86_20585, NYE86_22860, NYE86_23635.
* D-Gal alpha 1->6D-Gal alpha 1->6D-Glucose => Melibiose + D-Galactose. D-Gal alpha 1->6D-Gal alpha 1->6D-Glucose + H2O <=> D-Galactose + Melibiose (R05549, EC 3.2.1.22). Catalysed by alpha-galactosidase: NYE86_14880, NYE86_19010, NYE86_19875, NYE86_20585, NYE86_22860, NYE86_23635.
* D-Glucose 1-phosphate <=> UDP-glucose. UTP + D-Glucose 1-phosphate <=> Diphosphate + UDP-glucose (R00289, EC 2.7.7.9). Catalysed by UTP--glucose-1-phosphate uridylyltransferase: galU (NYE86_04390).
* D-Glucose 1-phosphate <=> alpha-D-Glucose 6-phosphate (R00959, EC 5.4.2.2). Catalysed by phosphoglucomutase: pgm (NYE86_13020).
* 3-beta-D-Galactosyl-sn-glycerol <=> Glycerol + D-Galactose. 3-beta-D-Galactosyl-sn-glycerol + H2O <=> D-Galactose + Glycerol (R01104, EC 3.2.1.22). Catalysed by alpha-galactosidase: NYE86_14880, NYE86_19010, NYE86_19875, NYE86_20585, NYE86_22860, NYE86_23635.
* Epimelibiose <=> D-Mannose + D-Galactose. Epimelibiose + H2O <=> D-Mannose + D-Galactose (R01329, EC 3.2.1.22). Catalysed by alpha-galactosidase: NYE86_14880, NYE86_19010, NYE86_19875, NYE86_20585, NYE86_22860, NYE86_23635.
* Melibiitol <=> D-Sorbitol + D-Galactose. Melibiitol + H2O <=> D-Sorbitol + D-Galactose (R02926, EC 3.2.1.22). Catalysed by alpha-galactosidase: NYE86_14880, NYE86_19010, NYE86_19875, NYE86_20585, NYE86_22860, NYE86_23635.

[Modules complete in this genome]
* Galactose degradation, Leloir pathway, galactose => alpha-D-glucose-1P (M00632)
* UDP-Gal biosynthesis, Gal => UDP-Gal (M00554)
